One CAZy family.
Mechanism: Inverting e
3D Structure Status: 6-stranded β-barrel
Catalytic Nucleophile/Base: probably Asp
Catalytic Proton Donor: probably Glu

Activities (name, then the residues and bonds around the reacting bond, then the reactant):
EC 3.2.1.132: chitosan endo-b-1,4-N-glucosaminase bDGlcpN 1,4 bDGlcpN 1,4 bDGlcpN 1,4 bDGlcpN H2O
Characterized enzymes:
chitosanase (SaCsn75A; SAV1850; SAV_1850) (Csn75A), EC 3.2.1.132 - Streptomyces avermitilis MA-4680 = NBRC 14893; GenBank BAC69561.1; UniProt Q82M10
chitosanase (CsnW2), EC 3.2.1.132 - Aspergillus clavatus W-2 / CGMCC7018; GenBank AJG44374.1; UniProt A0A0B5L773
chitosanase II (Csn;CsnB;AfCsnB;AFUA_4G01290), EC 3.2.1.132 - Aspergillus fumigatus Af293; GenBank EAL84291.1
chitosanase (Csn), EC 3.2.1.132 - Aspergillus fumigatus NCPF7367 = ATCC 46645; GenBank CAE54966.1; UniProt Q709P2, Q875I9
endo-chitosanase II (Csn), EC 3.2.1.132 - Aspergillus fumigatus Y2K; GenBank AAO41660.1; UniProt Q875I9, Q9Y760
chitosanase C (CsnC), EC 3.2.1.132 - Aspergillus oryzae IAM2660; GenBank BAD08218.2; UniProt Q75R32
chitosanase A (Csn;CsnA), EC 3.2.1.132 - Aspergillus oryzae IAM2660; GenBank BAA92250.1; UniProt Q9P961
endochitosanase (Csn;ChiB), EC 3.2.1.132 - Aspergillus sp. CJ22-326; GenBank ABZ88800.1; UniProt B6RQZ2
chitosanase (Chg45;Chg47;CHGG_04236) (fragment), EC 3.2.1.132 - Chaetomium globosum CBS 148.51; GenBank KAH6632287.1; UniProt Q2H1W0
endochitosanase (Csn;Csn1), EC 3.2.1.132 - Fusarium solani 0114; GenBank ABX57824.1; UniProt A9QUB2, A9QVE1
chitosanase (Csn), EC 3.2.1.132 - Fusarium solani PHASEOLI SUF386; GenBank BAA12799.1; UniProt Q00867
chitosanase (Csn2) (partial), EC 3.2.1.132 - Gongronella sp. JG-2005; GenBank ABY77913.1; UniProt B0LV85
endo-chitosanase (Cho1; LeCho1), EC 3.2.1.132 - Lentinula edodes H600; GenBank BAH80469.1; UniProt C5NN49
chitosanase (ChP;PgChP), EC 3.2.1.132 - Penicillium chrysogenum AS51D; GenBank ADG96019.1; UniProt D7R809
chitosanase (Csn), EC 3.2.1.132 - Penicillium sp. D-1; GenBank AFG33049.1; UniProt H9U6Q4
viral AMG chitosanase / endochitosanase (V-Csn), EC 3.2.1.132 - unclassified sequences 7TVM[A,B]

The entry described above is Glycoside Hydrolase family GH75.